D-glucarate degradation in Paracandidimonas soli

Class: Carbohydrate acid metabolism. Proteins placed by automatic annotation (unreviewed entries).

Sub-pathway: 2,5-dioxopentanoate from D-glucarate
Step 2 of 2: 5-dehydro-4-deoxyglucarate dehydratase (EC 4.2.1.41). Genes: EV686_11155 (A0A4R3UST4)
  5-dehydro-4-deoxy-D-glucarate + H(+) = 2,5-dioxopentanoate + CO2 + H2O [RHEA:24608]
